Glycine and Serine Metabolism in Lactobacillus alimentarius DSM 20249
Subsystem of EMBL GEMs Lactobacillus alimentarius DSM 20249, a genome-scale metabolic model of Lactobacillus alimentarius DSM 20249. It holds 8 reactions and 6 genes.
The model file names no subsystems; reactions are grouped by the subsystem or pathway that their identifiers have in BiGG, VMH, KEGG or MetaCyc, so a group may be only a fragment of its pathway.

- NADP+ + D-Serine <-> 2-Aminomalonate semialdehyde + H+ + NADPH in the cytosol. D-serine dehydrogenase, encoded by WP_057737245.1.
- NADP+ + L-Serine <-> 2-Aminomalonate semialdehyde + H+ + NADPH in the cytosol. L-serine dehydrogenase (EC 1.1.1.276), encoded by WP_057737245.1 or WP_057739601.1.
- ATP + (R)-Glycerate -> D-Glycerate 2-phosphate + ADP + H+ in the cytosol. Glycerate kinase (EC 2.7.1.31), encoded by WP_057739382.1.
- 3-Phospho-D-glycerate + NAD+ -> 3-Phosphohydroxypyruvate + H+ + NADH in the cytosol. Phosphoglycerate dehydrogenase (EC 1.1.1.95), encoded by WP_057738458.1.
- 3-Phosphohydroxypyruvate + L-Glutamate -> 2-Oxoglutarate + O-Phospho-L-serine in the cytosol. Phosphoserine transaminase (EC 2.6.1.52), no gene assigned.
- H2O + O-Phospho-L-serine -> Phosphate + L-Serine in the cytosol. Phosphoserine phosphatase (L-serine) (EC 3.1.3.3), encoded by WP_057738795.1.
- L-Serine + 5,6,7,8-Tetrahydrofolate <-> Glycine + H2O + 5,10-Methylenetetrahydrofolate in the cytosol. Glycine hydroxymethyltransferase, reversible (EC 2.1.2.1), encoded by WP_057739236.1.
- NAD+ + L-Threonine -> L-2-Amino-3-oxobutanoate + H+ + NADH in the cytosol. L-threonine dehydrogenase (EC 1.1.1.103), no gene assigned.

Genes: WP_057737245.1, WP_057739236.1, WP_057739382.1, WP_057739601.1, WP_057738458.1, WP_057738795.1